CDP-diacylglycerol biosynthesis in Arenibacter nanhaiticus

Class: Phospholipid metabolism. Proteins placed by automatic annotation (unreviewed entries).

Sub-pathway: CDP-diacylglycerol from sn-glycerol 3-phosphate
Step 3 of 3: phosphatidate cytidylyltransferase (EC 2.7.7.41). Genes: SAMN04487911_11564 (A0A1M6HXL6)
  a 1,2-diacyl-sn-glycero-3-phosphate + CTP + H(+) = a CDP-1,2-diacyl-sn-glycerol + diphosphate [RHEA:16229]
